Fatty acid degradation - Saccoglossus kowalevskii (acorn worm)
KEGG pathway sko00071
Organism: Saccoglossus kowalevskii (acorn worm) (Eukaryotes > Animals > other Deuterostomes > Hemichordates)
Projected from a reference pathway through KEGG orthologs, so not all of it need apply to this organism.
Class: Metabolism > Lipid metabolism

[beta-Oxidation (module M00087, complete in this genome)]
1) Palmitoyl-CoA => trans-Hexadec-2-enoyl-CoA. Palmitoyl-CoA + FAD <=> trans-Hexadec-2-enoyl-CoA + FADH2 (R01279, EC 1.3.3.6, 1.3.8.7, 1.3.8.8, 1.3.8.9). Catalysed by acyl-CoA oxidase: 100367747, 100372260, 100375404, 100376559, 100376959, 102806573, 102807713; acyl-CoA dehydrogenase: 100368424, 100369789, 100372993; long-chain-acyl-CoA dehydrogenase: 100375371; very long chain acyl-CoA dehydrogenase: 100369524.
2) trans-Hexadec-2-enoyl-CoA <=> (S)-3-Hydroxyhexadecanoyl-CoA. (S)-3-Hydroxyhexadecanoyl-CoA <=> trans-Hexadec-2-enoyl-CoA + H2O (R04738, EC 4.2.1.17). Catalysed by enoyl-CoA hydratase: 100377615; enoyl-CoA hydratase / long-chain 3-hydroxyacyl-CoA dehydrogenase: HADHA (100369576).
3) (S)-3-Hydroxyhexadecanoyl-CoA <=> 3-Oxopalmitoyl-CoA. (S)-3-Hydroxyhexadecanoyl-CoA + NAD+ <=> 3-Oxopalmitoyl-CoA + NADH + H+ (R04737, EC 1.1.1.211, 1.1.1.35). Catalysed by 3-hydroxyacyl-CoA dehydrogenase: 100374558, 102802639; enoyl-CoA hydratase / long-chain 3-hydroxyacyl-CoA dehydrogenase: HADHA.
4) 3-Oxopalmitoyl-CoA <=> Tetradecanoyl-CoA + Acetyl-CoA. Tetradecanoyl-CoA + Acetyl-CoA <=> CoA + 3-Oxopalmitoyl-CoA (R03991, EC 2.3.1.16). Catalysed by acetyl-CoA acyltransferase 2: 100367814; acetyl-CoA acyltransferase 1: 100372855.
5) Tetradecanoyl-CoA => trans-Tetradec-2-enoyl-CoA. Tetradecanoyl-CoA + FAD <=> trans-Tetradec-2-enoyl-CoA + FADH2 (R03990, EC 1.3.3.6, 1.3.8.7, 1.3.8.8, 1.3.8.9). Catalysed by acyl-CoA oxidase: 100367747, 100372260, 100375404, 100376559, 100376959, 102806573, 102807713; acyl-CoA dehydrogenase: 100368424, 100369789, 100372993; long-chain-acyl-CoA dehydrogenase: 100375371; very long chain acyl-CoA dehydrogenase: 100369524.
6) trans-Tetradec-2-enoyl-CoA <=> (S)-3-Hydroxytetradecanoyl-CoA. (S)-3-Hydroxytetradecanoyl-CoA <=> trans-Tetradec-2-enoyl-CoA + H2O (R04740, EC 4.2.1.17). Catalysed by enoyl-CoA hydratase: 100377615; enoyl-CoA hydratase / long-chain 3-hydroxyacyl-CoA dehydrogenase: HADHA.
7) (S)-3-Hydroxytetradecanoyl-CoA <=> 3-Oxotetradecanoyl-CoA. (S)-3-Hydroxytetradecanoyl-CoA + NAD+ <=> 3-Oxotetradecanoyl-CoA + NADH (R04739, EC 1.1.1.211, 1.1.1.35). Catalysed by 3-hydroxyacyl-CoA dehydrogenase: 100374558, 102802639; enoyl-CoA hydratase / long-chain 3-hydroxyacyl-CoA dehydrogenase: HADHA.
8) 3-Oxotetradecanoyl-CoA <=> Lauroyl-CoA + Acetyl-CoA. Lauroyl-CoA + Acetyl-CoA <=> CoA + 3-Oxotetradecanoyl-CoA (R03858, EC 2.3.1.16). Catalysed by acetyl-CoA acyltransferase 2: 100367814; acetyl-CoA acyltransferase 1: 100372855.
9) Lauroyl-CoA => 2-trans-Dodecenoyl-CoA. Lauroyl-CoA + FAD <=> 2-trans-Dodecenoyl-CoA + FADH2 (R03857, EC 1.3.3.6, 1.3.8.7, 1.3.8.8). Catalysed by acyl-CoA oxidase: 100367747, 100372260, 100375404, 100376559, 100376959, 102806573, 102807713; acyl-CoA dehydrogenase: 100368424, 100369789, 100372993; long-chain-acyl-CoA dehydrogenase: 100375371.
10) 2-trans-Dodecenoyl-CoA <=> (S)-3-Hydroxydodecanoyl-CoA. (S)-3-Hydroxydodecanoyl-CoA <=> 2-trans-Dodecenoyl-CoA + H2O (R04170, EC 4.2.1.17). Catalysed by enoyl-CoA hydratase: 100377615; enoyl-CoA hydratase / long-chain 3-hydroxyacyl-CoA dehydrogenase: HADHA.
11) (S)-3-Hydroxydodecanoyl-CoA <=> 3-Oxododecanoyl-CoA. (S)-3-Hydroxydodecanoyl-CoA + NAD+ <=> 3-Oxododecanoyl-CoA + NADH + H+ (R04741, EC 1.1.1.211, 1.1.1.35). Catalysed by 3-hydroxyacyl-CoA dehydrogenase: 100374558, 102802639; enoyl-CoA hydratase / long-chain 3-hydroxyacyl-CoA dehydrogenase: HADHA.
12) 3-Oxododecanoyl-CoA <=> Decanoyl-CoA + Acetyl-CoA. Decanoyl-CoA + Acetyl-CoA <=> CoA + 3-Oxododecanoyl-CoA (R04742, EC 2.3.1.16). Catalysed by acetyl-CoA acyltransferase 2: 100367814; acetyl-CoA acyltransferase 1: 100372855.
13) Decanoyl-CoA => trans-Dec-2-enoyl-CoA. Decanoyl-CoA + FAD <=> trans-Dec-2-enoyl-CoA + FADH2 (R04754, EC 1.3.3.6, 1.3.8.7, 1.3.8.8). Catalysed by acyl-CoA oxidase: 100367747, 100372260, 100375404, 100376559, 100376959, 102806573, 102807713; acyl-CoA dehydrogenase: 100368424, 100369789, 100372993; long-chain-acyl-CoA dehydrogenase: 100375371.
14) trans-Dec-2-enoyl-CoA <=> (S)-Hydroxydecanoyl-CoA. (S)-Hydroxydecanoyl-CoA <=> trans-Dec-2-enoyl-CoA + H2O (R04744, EC 4.2.1.17). Catalysed by enoyl-CoA hydratase: 100377615; enoyl-CoA hydratase / long-chain 3-hydroxyacyl-CoA dehydrogenase: HADHA.
15) (S)-Hydroxydecanoyl-CoA <=> 3-Oxodecanoyl-CoA. (S)-Hydroxydecanoyl-CoA + NAD+ <=> 3-Oxodecanoyl-CoA + NADH + H+ (R04743, EC 1.1.1.211, 1.1.1.35). Catalysed by 3-hydroxyacyl-CoA dehydrogenase: 100374558, 102802639; enoyl-CoA hydratase / long-chain 3-hydroxyacyl-CoA dehydrogenase: HADHA.
16) 3-Oxodecanoyl-CoA <=> Octanoyl-CoA + Acetyl-CoA. Octanoyl-CoA + Acetyl-CoA <=> CoA + 3-Oxodecanoyl-CoA (R03778, EC 2.3.1.16). Catalysed by acetyl-CoA acyltransferase 2: 100367814; acetyl-CoA acyltransferase 1: 100372855.
17) Octanoyl-CoA => trans-Oct-2-enoyl-CoA. Octanoyl-CoA + FAD <=> trans-Oct-2-enoyl-CoA + FADH2 (R03777, EC 1.3.3.6, 1.3.8.7, 1.3.8.8). Catalysed by acyl-CoA oxidase: 100367747, 100372260, 100375404, 100376559, 100376959, 102806573, 102807713; acyl-CoA dehydrogenase: 100368424, 100369789, 100372993; long-chain-acyl-CoA dehydrogenase: 100375371.
18) trans-Oct-2-enoyl-CoA <=> (S)-3-Hydroxyoctanoyl-CoA. (S)-3-Hydroxyoctanoyl-CoA <=> trans-Oct-2-enoyl-CoA + H2O (R04746, EC 4.2.1.17). Catalysed by enoyl-CoA hydratase: 100377615; enoyl-CoA hydratase / long-chain 3-hydroxyacyl-CoA dehydrogenase: HADHA.
19) (S)-3-Hydroxyoctanoyl-CoA <=> 3-Oxooctanoyl-CoA. (S)-3-Hydroxyoctanoyl-CoA + NAD+ <=> 3-Oxooctanoyl-CoA + NADH + H+ (R04745, EC 1.1.1.211, 1.1.1.35). Catalysed by 3-hydroxyacyl-CoA dehydrogenase: 100374558, 102802639; enoyl-CoA hydratase / long-chain 3-hydroxyacyl-CoA dehydrogenase: HADHA.
20) 3-Oxooctanoyl-CoA <=> Hexanoyl-CoA + Acetyl-CoA. Hexanoyl-CoA + Acetyl-CoA <=> CoA + 3-Oxooctanoyl-CoA (R04747, EC 2.3.1.16). Catalysed by acetyl-CoA acyltransferase 2: 100367814; acetyl-CoA acyltransferase 1: 100372855.
21) Hexanoyl-CoA => trans-Hex-2-enoyl-CoA. Hexanoyl-CoA + FAD <=> trans-Hex-2-enoyl-CoA + FADH2 (R04751, EC 1.3.3.6, 1.3.8.1, 1.3.8.5, 1.3.8.7, 1.3.8.8). Catalysed by acyl-CoA oxidase: 100367747, 100372260, 100375404, 100376559, 100376959, 102806573, 102807713; butyryl-CoA dehydrogenase: 100372351; acyl-CoA dehydrogenase: 100368424, 100369789, 100372993; long-chain-acyl-CoA dehydrogenase: 100375371; short-chain 2-methylacyl-CoA dehydrogenase: 100378591.
22) trans-Hex-2-enoyl-CoA <=> (S)-Hydroxyhexanoyl-CoA. (S)-Hydroxyhexanoyl-CoA <=> trans-Hex-2-enoyl-CoA + H2O (R04749, EC 4.2.1.17). Catalysed by enoyl-CoA hydratase: 100377615; enoyl-CoA hydratase / long-chain 3-hydroxyacyl-CoA dehydrogenase: HADHA.
23) (S)-Hydroxyhexanoyl-CoA <=> 3-Oxohexanoyl-CoA. (S)-Hydroxyhexanoyl-CoA + NAD+ <=> 3-Oxohexanoyl-CoA + NADH + H+ (R04748, EC 1.1.1.211, 1.1.1.35). Catalysed by 3-hydroxyacyl-CoA dehydrogenase: 100374558, 102802639; enoyl-CoA hydratase / long-chain 3-hydroxyacyl-CoA dehydrogenase: HADHA.
24) 3-Oxohexanoyl-CoA <=> Butanoyl-CoA + Acetyl-CoA. Acetyl-CoA + Butanoyl-CoA <=> CoA + 3-Oxohexanoyl-CoA (R01177, EC 2.3.1.16, 2.3.1.9). Catalysed by acetyl-CoA C-acetyltransferase: 100367710, 100375420; acetyl-CoA acyltransferase 2: 100367814; acetyl-CoA acyltransferase 1: 100372855.
25) Butanoyl-CoA => Crotonoyl-CoA. Butanoyl-CoA + FAD <=> FADH2 + Crotonoyl-CoA (R01175, EC 1.3.3.6, 1.3.8.1, 1.3.8.7). Catalysed by acyl-CoA oxidase: 100367747, 100372260, 100375404, 100376559, 100376959, 102806573, 102807713; butyryl-CoA dehydrogenase: 100372351; acyl-CoA dehydrogenase: 100368424, 100369789, 100372993; short-chain 2-methylacyl-CoA dehydrogenase: 100378591.
26) Crotonoyl-CoA <=> (S)-3-Hydroxybutanoyl-CoA. (S)-3-Hydroxybutanoyl-CoA <=> Crotonoyl-CoA + H2O (R03026, EC 4.2.1.17). Catalysed by enoyl-CoA hydratase: 100377615; enoyl-CoA hydratase / long-chain 3-hydroxyacyl-CoA dehydrogenase: HADHA.
27) (S)-3-Hydroxybutanoyl-CoA <=> Acetoacetyl-CoA. (S)-3-Hydroxybutanoyl-CoA + NAD+ <=> Acetoacetyl-CoA + NADH + H+ (R01975, EC 1.1.1.35). Catalysed by 3-hydroxyacyl-CoA dehydrogenase: 100374558, 102802639.
28) Acetoacetyl-CoA <=> Acetyl-CoA. 2 Acetyl-CoA <=> CoA + Acetoacetyl-CoA (R00238, EC 2.3.1.16, 2.3.1.9). Catalysed by acetyl-CoA C-acetyltransferase: 100367710, 100375420; acetyl-CoA acyltransferase 2: 100367814; acetyl-CoA acyltransferase 1: 100372855.

[Further reactions]
- Hexadecanoic acid <=> Palmitoyl-CoA. ATP + Hexadecanoic acid + CoA <=> AMP + Palmitoyl-CoA + Diphosphate (R01280, EC 6.2.1.3). Catalysed by long-chain-fatty-acid---CoA ligase: 100368901, 100373068, 102808341; long-chain-fatty-acid---CoA ligase: 100372454.
- L-Palmitoylcarnitine => Palmitoyl-CoA. Palmitoyl-CoA + L-Carnitine <=> CoA + L-Palmitoylcarnitine (R01923, EC 2.3.1.21). Catalysed by carnitine O-palmitoyltransferase 1, liver isoform: CPT1B (100373220), 102803200; carnitine O-palmitoyltransferase 2: 100367583.
- Glutaryl-CoA => Crotonoyl-CoA. Glutaryl-CoA + FAD <=> FADH2 + Crotonoyl-CoA + CO2 (R02487, EC 1.3.8.6). Catalysed by glutaryl-CoA dehydrogenase: 100373412.
- cis,cis-3,6-Dodecadienoyl-CoA <=> trans,cis-Lauro-2,6-dienoyl-CoA (R04756, EC 5.3.3.8). Catalysed by Delta3-Delta2-enoyl-CoA isomerase: 100368953, 100369239, 100377807; Delta3-Delta2-enoyl-CoA isomerase: 100370882.
- Primary alcohol <=> Aldehyde. Primary alcohol + NAD+ <=> Aldehyde + NADH + H+ (R00623, EC 1.1.1.1). Catalysed by S-(hydroxymethyl)glutathione dehydrogenase / alcohol dehydrogenase: 100374330; alcohol dehydrogenase, propanol-preferring: 102802313.
- Aldehyde <=> Fatty acid. Aldehyde + NAD+ + H2O <=> Fatty acid + NADH + H+ (R00631, EC 1.2.1.3). Catalysed by aldehyde dehydrogenase (NAD+): 100367555, 100373465, 100375876, 100377174; aldehyde dehydrogenase family 9 member A1: 100373270; aldehyde dehydrogenase family 7 member A1: 100370075.

[Modules complete in this genome]
- beta-Oxidation, acyl-CoA synthesis (M00086)
- beta-Oxidation (M00087)
